Organism: Tripterygium wilfordii
Source: MapMan bin assignment (PLAZA 5.0)

Component psRPL1 (2):
TWI09G0847, TWI53G1933

Component psRPL12 (1):
TWI12G0626

Component psRPL13 (1):
TWI38G1964

Component psRPL15 (2):
TWI31G0637, TWI79G0635

Component psRPL17 (2):
TWI77G0622, TWI74G1237

Component psRPL19 (2):
TWI60G0936, TWI81G0475

Component psRPL21 (1):
TWI32G0376

Component psRPL24 (2):
TWI38G1667, TWI39G1263

Component psRPL27 (2):
TWI34G0325, TWI34G1681

Component psRPL28 (2):
TWI73G0434, TWI53G0221

Component psRPL29 (2):
TWI53G1299, TWI74G0695

Component psRPL31 (2):
TWI36G0893, TWI56G0783

Component psRPL34 (1):
TWI38G2142

Component psRPL3 (1):
TWI60G0209

Component psRPL35 (1):
TWI32G1056

Component psPSRP5 (3):
TWI74G0567, TWI53G1989, TWI74G0004

Component psPSRP6 (2):
TWI12G0785, TWI56G0746

Component psRPL4 (1):
TWI75G1308

Component psRPL5 (1):
TWI59G0434

Component psRPL6 (2):
TWI18G1280 TWI36G0046

Component psRPL9 (2):
TWI79G1340, TWI75G0936

Component psRPL10 or mtRPL10 (1):
TWI38G0010

Component psRPL11 (1):
TWI60G0138

MapMan bin: Protein biosynthesis > organelle machinery > plastidial ribosome > large ribosomal subunit proteome
Identifier: 17.7.2.1
Parent bin: Protein biosynthesis > organelle machinery > plastidial ribosome
Child terms with annotated genes: Protein biosynthesis > organelle machinery > plastidial ribosome > large ribosomal subunit proteome > component psRPL1 (2); Protein biosynthesis > organelle machinery > plastidial ribosome > large ribosomal subunit proteome > component psRPL12 (1); Protein biosynthesis > organelle machinery > plastidial ribosome > large ribosomal subunit proteome > component psRPL13 (1); Protein biosynthesis > organelle machinery > plastidial ribosome > large ribosomal subunit proteome > component psRPL15 (2); Protein biosynthesis > organelle machinery > plastidial ribosome > large ribosomal subunit proteome > component psRPL17 (2); Protein biosynthesis > organelle machinery > plastidial ribosome > large ribosomal subunit proteome > component psRPL19 (2); Protein biosynthesis > organelle machinery > plastidial ribosome > large ribosomal subunit proteome > component psRPL21 (1); Protein biosynthesis > organelle machinery > plastidial ribosome > large ribosomal subunit proteome > component psRPL24 (2); Protein biosynthesis > organelle machinery > plastidial ribosome > large ribosomal subunit proteome > component psRPL27 (2); Protein biosynthesis > organelle machinery > plastidial ribosome > large ribosomal subunit proteome > component psRPL28 (2); Protein biosynthesis > organelle machinery > plastidial ribosome > large ribosomal subunit proteome > component psRPL29 (2); Protein biosynthesis > organelle machinery > plastidial ribosome > large ribosomal subunit proteome > component psRPL31 (2); Protein biosynthesis > organelle machinery > plastidial ribosome > large ribosomal subunit proteome > component psRPL34 (1); Protein biosynthesis > organelle machinery > plastidial ribosome > large ribosomal subunit proteome > component psRPL3 (1); Protein biosynthesis > organelle machinery > plastidial ribosome > large ribosomal subunit proteome > component psRPL35 (1); Protein biosynthesis > organelle machinery > plastidial ribosome > large ribosomal subunit proteome > component psPSRP5 (3); Protein biosynthesis > organelle machinery > plastidial ribosome > large ribosomal subunit proteome > component psPSRP6 (2); Protein biosynthesis > organelle machinery > plastidial ribosome > large ribosomal subunit proteome > component psRPL4 (1); Protein biosynthesis > organelle machinery > plastidial ribosome > large ribosomal subunit proteome > component psRPL5 (1); Protein biosynthesis > organelle machinery > plastidial ribosome > large ribosomal subunit proteome > component psRPL6 (2); Protein biosynthesis > organelle machinery > plastidial ribosome > large ribosomal subunit proteome > component psRPL9 (2); Protein biosynthesis > organelle machinery > plastidial ribosome > large ribosomal subunit proteome > component psRPL10 or mtRPL10 (1); Protein biosynthesis > organelle machinery > plastidial ribosome > large ribosomal subunit proteome > component psRPL11 (1)
